# Peroxisome - Treponema phagedenis
KEGG pathway tphg04146
Organism: Treponema phagedenis (Prokaryotes > Bacteria > Spirochaetota > Treponema)
Derived from the reference map by orthology, which does not show that the pathway is active here.
Class: Cellular Processes > Transport and catabolism

Genes
* FUT81_04035: AMP-binding protein [K01897; EC 6.2.1.3]
* FUT81_12045: long-chain fatty acid--CoA ligase [K01897; EC 6.2.1.3]
* FUT81_14765: long-chain fatty acid--CoA ligase [K01897; EC 6.2.1.3]
* FUT81_05265: FAD-binding oxidoreductase [K00803; EC 2.5.1.26]
